# Nitrotoluene degradation - Francisella adeliensis
KEGG pathway fad00633
Organism: Francisella adeliensis (Prokaryotes > Bacteria > other Gammaproteobacteria > Francisella)
Projected from a reference pathway through KEGG orthologs, so not all of it need apply to this organism.
Class: Metabolism > Xenobiotics biodegradation and metabolism

## Reactions
  Trinitrotoluene => 4-Hydroxylamino-2,6-dinitrotoluene. Trinitrotoluene + 2 NADPH + 2 H+ <=> 4-Hydroxylamino-2,6-dinitrotoluene + 2 NADP+ + H2O (R08014, EC 1.-.-.-). Catalysed by nitroreductase / dihydropteridine reductase: CDH04_00330.
  Trinitrotoluene => 4-Hydroxylamino-2,6-dinitrotoluene. Trinitrotoluene + 2 NADH + 2 H+ <=> 4-Hydroxylamino-2,6-dinitrotoluene + 2 NAD+ + H2O (R08017, EC 1.-.-.-). Catalysed by nitroreductase / dihydropteridine reductase: CDH04_00330.
  Trinitrotoluene => 2-Hydroxylamino-4,6-dinitrotoluene. Trinitrotoluene + 2 NADH + 2 H+ <=> 2-Hydroxylamino-4,6-dinitrotoluene + 2 NAD+ + H2O (R08042, EC 1.-.-.-). Catalysed by nitroreductase / dihydropteridine reductase: CDH04_00330.
